RalA-binding protein 1 (Ralbp1, UniProt Q9CRE5)

Organism: Mus musculus

Regulation:
RalA-binding protein 1 activates (+) Ras-related C3 botulinum toxin substrate 1
Ras-related protein Ral-A activates (+) RalA-binding protein 1
RalA-binding protein 1 inhibits (-) Cell division control protein 42 homolog

Function:
Can activate specifically hydrolysis of GTP bound to RAC1 and CDC42, but not RALA. Mediates ATP-dependent transport of S-(2,4-dinitrophenyl)-glutathione (DNP-SG) and doxorubicin (DOX) and is the major ATP-dependent transporter of glutathione conjugates of electrophiles (GS-E) and DOX in erythrocytes. Can catalyze transport of glutathione conjugates and xenobiotics, and may contribute to the multidrug resistance phenomenon. Serves as a scaffold protein that brings together proteins forming an endocytotic complex during interphase and also with CDK1 to switch off endocytosis, One of its substrates would be EPN1/Epsin (By similarity).